Organism: Chenopodium quinoa
Source: MapMan bin assignment (PLAZA 5.0)

Genes assigned to this bin (3):
- AUR62031787
- AUR62040437
- LOC110699708 (60S ribosomal protein L11-1)

MapMan bin: Protein biosynthesis > ribosome biogenesis > large ribosomal subunit (LSU) > LSU proteome > component RPL11
Identifier: 17.1.2.1.11
Parent bin: Protein biosynthesis > ribosome biogenesis > large ribosomal subunit (LSU) > LSU proteome
